Vesicle trafficking > post-Golgi trafficking > vesicle tethering > GARP/EARP complexes > EARP-specific component Syndetin-like
Olea europaea, MapMan bin assignment (PLAZA 5.0)

Identifier: 22.3.4.8.5
Parent bin: Vesicle trafficking > post-Golgi trafficking > vesicle tethering > GARP/EARP complexes

Genes assigned to this bin (2):
- Oeu007301.5
- Oeu008367.3
